Glutamate metabolism in Victivallis vadensis DSM 14823
Subsystem of AGORA2 Victivallis vadensis DSM 14823, a genome-scale metabolic model of Victivallis vadensis DSM 14823, version 2.01. It holds 5 reactions and 7 genes.

1. D-alanine transaminase, EC 2.6.1.21
   2-Oxoglutarate + D-alanine <=> D-Glutamate + Pyruvate  (cytosol)
   MetaNetX MNXR629

2. Glutamine Synthetase, EC 6.3.1.2
   ATP + L-glutamate + Ammonium => ADP + L-glutamine + H+ + phosphate  (cytosol)
   Genes: Victivallis_vadensis_DSM_14823__.RAST.CDS.3243 or Victivallis_vadensis_DSM_14823__.RAST.CDS.864
   Rhea 16172; KEGG R00253; MetaNetX MNXR100024

3. glutaminase, EC 1.4.1.13, 1.4.7.1, 3.5.1.2, 3.5.1.38, 4.3.3.6, 6.3.4.2, 6.3.5.2, 6.3.5.4, 6.3.5.5
   L-glutamine + H2O => L-glutamate + Ammonium  (cytosol)
   Genes: Victivallis_vadensis_DSM_14823__.RAST.CDS.1366
   Rhea 15892; KEGG R00256; MetaNetX MNXR100030

4. glutamate dehydrogenase (NADP), EC 1.4.1.4
   L-glutamate + H2O + NADP+ <=> 2-Oxoglutarate + H+ + NADPH + Ammonium  (cytosol)
   Genes: Victivallis_vadensis_DSM_14823__.RAST.CDS.3592
   MetaNetX MNXR82980

5. L-Glutamate:NADP+ oxidoreductase (transaminating), EC 1.4.1.13
   2 L-glutamate + NADP+ <=> 2-Oxoglutarate + L-glutamine + H+ + NADPH  (cytosol)
   Genes: (Victivallis_vadensis_DSM_14823__.RAST.CDS.861 or Victivallis_vadensis_DSM_14823__.RAST.CDS.1152) and Victivallis_vadensis_DSM_14823__.RAST.CDS.862
   MetaNetX MNXR31609